3-deoxy-D-manno-octulosonate biosynthesis in Trinickia symbiotica

Class: Carbohydrate biosynthesis. Proteins placed by automatic annotation (unreviewed entries).

Sub-pathway: 3-deoxy-D-manno-octulosonate from D-ribulose 5-phosphate
Step 2 of 3: 3-deoxy-8-phosphooctulonate synthase (EC 2.5.1.55). Genes: kdsA (C0Z20_23910, A0A2N7WWS9)
  D-arabinose 5-phosphate + phosphoenolpyruvate + H2O = 3-deoxy-alpha-D-manno-2-octulosonate-8-phosphate + phosphate [RHEA:14053]
